LPS lipid A biosynthesis in Microvirga subterranea

Class: Bacterial outer membrane biogenesis. Proteins placed by automatic annotation (unreviewed entries).

Member: glucosamine-1-phosphate N-acetyltransferase (EC 2.3.1.157); UDP-N-acetylglucosamine diphosphorylase (EC 2.7.7.23). Genes: glmU (DES45_108130, A0A370HI10)
  alpha-D-glucosamine 1-phosphate + acetyl-CoA = N-acetyl-alpha-D-glucosamine 1-phosphate + CoA + H(+) [RHEA:13725]
  N-acetyl-alpha-D-glucosamine 1-phosphate + UTP + H(+) = UDP-N-acetyl-alpha-D-glucosamine + diphosphate [RHEA:13509]
Member: UDP-3-O-(3-hydroxymyristoyl)glucosamine N-acyltransferase (EC 2.3.1.191). Genes: lpxD (DES45_10848, A0A370HH44)
  a UDP-3-O-[(3R)-3-hydroxyacyl]-alpha-D-glucosamine + a (3R)-hydroxyacyl-[ACP] = a UDP-2-N,3-O-bis[(3R)-3-hydroxyacyl]-alpha-D-glucosamine + holo-[ACP] + H(+) [RHEA:53836]
